Chorismate biosynthesis in Dyadobacter fermentans DSM 18053

Class: Metabolic intermediate biosynthesis. Proteins placed by automatic annotation (unreviewed entries).

Sub-pathway: chorismate from D-erythrose 4-phosphate and phosphoenolpyruvate
Step 3 of 7: 3-dehydroquinate dehydratase (EC 4.2.1.10). Genes: aroQ (Dfer_2796, C6W3N4)
  3-dehydroquinate = 3-dehydroshikimate + H2O [RHEA:21096]
Step 5 of 7: shikimate kinase (EC 2.7.1.71). Genes: aroK (Dfer_0220, C6VX18)
  shikimate + ATP = 3-phosphoshikimate + ADP + H(+) [RHEA:13121]
Step 6 of 7: 3-phosphoshikimate 1-carboxyvinyltransferase (EC 2.5.1.19). Genes: aroA (Dfer_5009, C6W7L5)
  3-phosphoshikimate + phosphoenolpyruvate = 5-O-(1-carboxyvinyl)-3-phosphoshikimate + phosphate [RHEA:21256]
Step 7 of 7: chorismate synthase (EC 4.2.3.5). Genes: aroC (Dfer_4064, C6VZ61)
  5-O-(1-carboxyvinyl)-3-phosphoshikimate = chorismate + phosphate [RHEA:21020]
